Biosynthesis of various plant secondary metabolites - Candidatus Rhabdochlamydia oedothoracis
KEGG pathway rhaw00999
Organism: Candidatus Rhabdochlamydia oedothoracis (Prokaryotes > Bacteria > Chlamydiota > Rhabdochlamydia)
Genes are placed on KEGG's reference pathway by orthology. The organism may not use every step.
Class: Metabolism > Biosynthesis of other secondary metabolites

Reactions
* L-Methionine => S-Adenosyl-L-methionine. Orthophosphate + Diphosphate + S-Adenosyl-L-methionine <=> ATP + L-Methionine + H2O (R00177, EC 2.5.1.6). Catalysed by S-adenosylmethionine synthetase: RHABOEDO_001534.
* 3-Dehydroshikimate => 3,5-Dehydroshikimate. 3-Dehydroshikimate + NADP+ <=> 3,5-Dehydroshikimate + NADPH + H+ (R12885, EC 1.1.1.25). Catalysed by 3-dehydroquinate dehydratase / shikimate dehydrogenase: RHABOEDO_000986.
